# Protein homeostasis > proteolysis > serine-type peptidase activities > S49-class plastidial protease (SppA)

Organism: Vaccinium macrocarpon
Source: MapMan bin assignment (PLAZA 5.0)

Genes assigned to this bin (1):
- vmacro16468

Identifier: 19.4.2.5
Parent bin: Protein homeostasis > proteolysis > serine-type peptidase activities
